# Cell cycle organisation > cell cycle control > regulation > regulatory kinase (WEE1)

Organism: Coffea canephora
Source: MapMan bin assignment (PLAZA 5.0)

Genes assigned to this bin (1):
- Cc01_g20560

Identifier: 13.1.2.4
Parent bin: Cell cycle organisation > cell cycle control > regulation
